Pentose phosphate pathway in Bradyrhizobium archetypum

Class: Carbohydrate degradation. Proteins placed by automatic annotation (unreviewed entries).

Sub-pathway: D-ribose 5-phosphate from D-ribulose 5-phosphate (non-oxidative stage)
Step 1 of 1: ribose-5-phosphate isomerase (EC 5.3.1.6). Genes: rpiA (HCN50_19990, A0A7Y4H6D2)
  aldehydo-D-ribose 5-phosphate = D-ribulose 5-phosphate [RHEA:14657]

Sub-pathway: D-glyceraldehyde 3-phosphate and beta-D-fructose 6-phosphate from D-ribose 5-phosphate and D-xylulose 5-phosphate (non-oxidative stage)
Step 2 of 3: transaldolase (EC 2.2.1.2). Genes: tal (HCN50_27605, A0A7Y4H9B9)
  D-sedoheptulose 7-phosphate + D-glyceraldehyde 3-phosphate = D-erythrose 4-phosphate + beta-D-fructose 6-phosphate [RHEA:17053]

Sub-pathway: D-ribulose 5-phosphate from D-glucose 6-phosphate (oxidative stage)
Step 1 of 3: glucose-6-phosphate dehydrogenase (NADP(+)) (EC 1.1.1.49); glucose-6-phosphate dehydrogenase [NAD(P)(+)] (EC 1.1.1.363). Genes: zwf (HCN50_27595, A0A7Y4H968)
  D-glucose 6-phosphate + NADP(+) = 6-phospho-D-glucono-1,5-lactone + NADPH + H(+) [RHEA:15841]
Step 2 of 3: 6-phosphogluconolactonase (EC 3.1.1.31). Genes: pgl (HCN50_27590, A0A7Y4M4I3)
  6-phospho-D-glucono-1,5-lactone + H2O = 6-phospho-D-gluconate + H(+) [RHEA:12556]

Not placed at a step:
Other members. Genes: gnd (HCN50_27600, A0A7Y4H9U0)
